One subsystem of Chlorella_variabilis_iAJ526 (ankueken/Upstream_Algorithm), a genome-scale metabolic model of Chlorella variabilis: 21 reactions and 10 genes.

- alpha-Carotene + O2 + NADPH + H+ → Zeinoxanthin + H2O + NADP in the thylakoid Lumen. alpha_carotene hydroxylase zeinoxanthin forming (EC 1.14.99), encoded by CHLNCDRAFT_24463.
- Zeinoxanthin + O2 + NADPH + H+ → Lutein + H2O + NADP in the thylakoid Lumen. zeinoxanthin hydroxylase (EC 1.14.99.45), encoded by CHLNCDRAFT_51247.
- Lutein + O2 + NADPH + H+ ⇌ Ureidoglycine + H2O + NADP in the thylakoid Lumen. lutein hydroxylase, no gene assigned.
- alpha-Carotene + O2 + NADPH + H+ → alpha-Cryptoxanthin + H2O + NADP in the thylakoid Lumen. alpha_carotene hydroxylase alpha_cryptoxanthin forming (EC 1.14.99), encoded by CHLNCDRAFT_51247.
- alpha-Cryptoxanthin + O2 + NADPH + H+ → Lutein + H2O + NADP in the thylakoid Lumen. cryptoxanthin hydroxylase (EC 1.14.99.45), encoded by CHLNCDRAFT_24463.
- gamma-Carotene ⇌ beta-Carotene in the thylakoid Lumen. lycopene cyclase beta_carotene producing (EC 5.5.1.19), no gene assigned.
- beta-Carotene + O2 + NADPH + H+ ⇌ beta-Cryptoxanthin + H2O + NADP in the thylakoid Lumen. beta_carotene hydroxylase, encoded by CHLNCDRAFT_24463.
- beta-Cryptoxanthin + O2 + NADPH + H+ ⇌ Zeaxanthin + H2O + NADP in the thylakoid Lumen. beta_Cryptoxanthin hydroxylase, encoded by CHLNCDRAFT_24463.
- Antheraxanthin + Ascorbate ⇌ Zeaxanthin + Dehydroascorbate + H2O in the thylakoid Lumen. antheraxanthin:ascorbate oxidoreductase (EC 1.23.5.1), encoded by CHLNCDRAFT_35609VDE.
- Violaxanthin + Ascorbate ⇌ Antheraxanthin + Dehydroascorbate + H2O in the thylakoid Lumen. violaxanthin:ascorbate oxidoreductase (EC 1.23.5.1), encoded by CHLNCDRAFT_35609VDE.
- Antheraxanthin + NADPH + H+ + O2 → Violaxanthin + NADP + H2O in the thylakoid Lumen. antheraxanthinNADH:oxygen oxidoreductase (EC 1.14.13.90), encoded by CHLNCDRAFT_138731ZEP.
- Zeaxanthin + NADPH + H+ + O2 → Antheraxanthin + NADP + H2O in the thylakoid Lumen. zeaxanthinNADH:oxygen oxidoreductase (EC 1.14.13.90), encoded by ZEP [CHLNCDRAFT_138731] ZEP.
- 2 Geranylgeranyl diphosphate → 2 PPi + Phytoene + 2 H+ in the chloroplast. phytoene synthase, encoded by CHLNCDRAFT_27599PSY.
- Phytoene + oxidized plastoquinone ⇌ Phytofluene + reduced plastoquinone in the chloroplast. phytoene desaturase 1, encoded by CHLNCDRAFT_34420.
- Phytofluene + oxidized plastoquinone ⇌ zeta-Carotene + reduced plastoquinone in the chloroplast. phytoene desaturase 2, encoded by CHLNCDRAFT_34420.
- Neurosporene + reduced plastoquinone + O2 ⇌ Lycopene + oxidized plastoquinone + 2 H2O in the chloroplast. Neurosporene oxidoreductase, encoded by ZDS [CHLNCDRAFT_141585] ZDS.
- Lycopene ⇌ delta-Carotene in the chloroplast. lycopene cyclase delta_carotene producing (EC 5.5.1.18), encoded by CHLNCDRAFT_19656LCYE.
- delta-Carotene ⇌ alpha-Carotene in the chloroplast. lycopene cyclase alpha_carotene producing (EC 5.5.1.19), no gene assigned.
- delta-Carotene ⇌ epsilon-Carotene in the chloroplast. lycopene cyclase epsilon_carotene producing (EC 5.5.1.18), encoded by CHLNCDRAFT_19656LCYE.
- Lycopene ⇌ gamma-Carotene in the chloroplast. lycopene cyclase gamma_carotene producing (EC 5.5.1.19), no gene assigned.
- zeta-Carotene + reduced plastoquinone + O2 ⇌ Neurosporene + oxidized plastoquinone + 2 H2O in the chloroplast. zeta_carotene desaturase, encoded by CHLNCDRAFT_141585ZDS.

Subsystem: Carotenoid biosynthesis